Organism: Helianthus annuus
Source: MapMan bin assignment (PLAZA 5.0)

Genes assigned to this bin (1):
- HanXRQChr10g0316061

MapMan bin: Cell cycle organisation > mitosis and meiosis > meiotic recombination > meiotic crossover > FANCM-MHF DNA remodeling complex > component MHF1
Identifier: 13.3.5.5.4.2
Parent bin: Cell cycle organisation > mitosis and meiosis > meiotic recombination > meiotic crossover > FANCM-MHF DNA remodeling complex
